Ectoine biosynthesis in Aureibacillus halotolerans

Class: Amine and polyamine biosynthesis. Proteins placed by automatic annotation (unreviewed entries).

Sub-pathway: L-ectoine from L-aspartate 4-semialdehyde
Step 1 of 3: diaminobutyrate--2-oxoglutarate transaminase (EC 2.6.1.76). Genes: EV213_12135 (A0A4V3D4F5)
  L-2,4-diaminobutanoate + 2-oxoglutarate = L-aspartate 4-semialdehyde + L-glutamate [RHEA:11160]
Step 3 of 3: ectoine synthase (EC 4.2.1.108). Genes: ectC (EV213_12136, A0A4R6TR13)
  (2S)-4-acetamido-2-aminobutanoate = L-ectoine + H2O [RHEA:17281]
